# Cell cycle organisation > cytokinesis > preprophase microtubule organization

Organism: Magnolia biondii
Source: MapMan bin assignment (PLAZA 5.0)

Cell cycle organisation > cytokinesis > preprophase microtubule organization > microtubule-associated protein (MOR1) (2):
- MBI19_g16739_MAGBIO
- MBI19_g04166_MAGBIO

Cell cycle organisation > cytokinesis > preprophase microtubule organization > TON1-TRM-PP2A (TTP) preprophase band formation complex (6):
- MBI04_g09735_MAGBIO
- MBI05_g23634_MAGBIO
- MBI14_g22129_MAGBIO
- MBI16_g23307_MAGBIO
- MBI18_g01976_MAGBIO
- MBI19_g13319_MAGBIO

Cell cycle organisation > cytokinesis > preprophase microtubule organization > mitosis division plane protein (TAN1) (1):
- MBI19_g05601_MAGBIO

Cell cycle organisation > cytokinesis > preprophase microtubule organization > microtubule orientation regulator (CLASP) (1):
MBI10_g16806_MAGBIO

Cell cycle organisation > cytokinesis > preprophase microtubule organization > microtubule orientation-stabilizing factor (SABRE) (1):
MBI16_g06013_MAGBIO

Cell cycle organisation > cytokinesis > preprophase microtubule organization > microtubule-based motor protein (Kinesin-14) (3):
- MBI02_g29712_MAGBIO
- MBI18_g25922_MAGBIO
- MBI18_g28070_MAGBIO

Identifier: 13.4.1
Parent bin: Cell cycle organisation > cytokinesis
Child terms with annotated genes: Cell cycle organisation > cytokinesis > preprophase microtubule organization > microtubule-associated protein (MOR1) (2); Cell cycle organisation > cytokinesis > preprophase microtubule organization > TON1-TRM-PP2A (TTP) preprophase band formation complex (6); Cell cycle organisation > cytokinesis > preprophase microtubule organization > mitosis division plane protein (TAN1) (1); Cell cycle organisation > cytokinesis > preprophase microtubule organization > microtubule orientation regulator (CLASP) (1); Cell cycle organisation > cytokinesis > preprophase microtubule organization > microtubule orientation-stabilizing factor (SABRE) (1); Cell cycle organisation > cytokinesis > preprophase microtubule organization > microtubule-based motor protein (Kinesin-14) (3)
